Organism: Nibricoccus aquaticus. Proteins placed by automatic annotation (unreviewed entries).

Sub-pathway: protein N(6)-(lipoyl)lysine from octanoyl-[acyl-carrier-protein]
Step 1 of 2: lipoyl(octanoyl) transferase (EC 2.3.1.181). Genes: lipB (CMV30_15340, A0A290QCB9)
  octanoyl-[ACP] + L-lysyl-[protein] = N(6)-octanoyl-L-lysyl-[protein] + holo-[ACP] + H(+) [RHEA:17665]
Step 2 of 2: lipoyl synthase (EC 2.8.1.8). Genes: lipA (CMV30_15330, A0A290QG14)
  [[Fe-S] cluster scaffold protein carrying a second [4Fe-4S](2+) cluster] + N(6)-octanoyl-L-lysyl-[protein] + 2 oxidized [2Fe-2S]-[ferredoxin] + 2 S-adenosyl-L-methionine + 4 H(+) = [[Fe-S] cluster scaffold protein] + N(6)-[(R)-dihydrolipoyl]-L-lysyl-[protein] + 4 Fe(3+) + 2 hydrogen sulfide + 2 5'-deoxyadenosine + 2 L-methionine + 2 reduced [2Fe-2S]-[ferredoxin] [RHEA:16585]

Pathway: protein lipoylation via endogenous pathway (protein modification) in Nibricoccus aquaticus.
